ADP-L-glycero-beta-D-manno-heptose biosynthesis in Acidihalobacter ferrooxydans

Class: Nucleotide-sugar biosynthesis. Proteins placed by automatic annotation (unreviewed entries).

Sub-pathway: ADP-L-glycero-beta-D-manno-heptose from D-glycero-beta-D-manno-heptose 7-phosphate
Step 3 of 4: D-glycero-beta-D-manno-heptose 1-phosphate adenylyltransferase (EC 2.7.7.70); D-glycero-beta-D-manno-heptose-7-phosphate kinase (EC 2.7.1.167). Genes: hldE (BW247_06320, A0A1P8UG69)
  D-glycero-beta-D-manno-heptose 1-phosphate + ATP + H(+) = ADP-D-glycero-beta-D-manno-heptose + diphosphate [RHEA:27465]
  D-glycero-beta-D-manno-heptose 7-phosphate + ATP = D-glycero-beta-D-manno-heptose 1,7-bisphosphate + ADP + H(+) [RHEA:27473]
Step 4 of 4: ADP-glyceromanno-heptose 6-epimerase (EC 5.1.3.20). Genes: hldD (BW247_06325, A0A1P8UG13)
  ADP-D-glycero-beta-D-manno-heptose = ADP-L-glycero-beta-D-manno-heptose [RHEA:17577]
